RNA degradation - Rahnella sikkimica
KEGG pathway rox03018
Organism: Rahnella sikkimica (Prokaryotes > Bacteria > Enterobacteria > Rahnella)
Derived from the reference map by orthology, which does not show that the pathway is active here.
Class: Genetic Information Processing > Folding, sorting and degradation

Genes
- BV494_21095: RNA pyrophosphohydrolase [K08311; EC 3.6.1.-]
- BV494_09760: ribonuclease E [K08300; EC 3.1.26.12]
- BV494_17710: ATP-dependent RNA helicase RhlB [K03732; EC 5.6.2.7]
- BV494_20180: phosphopyruvate hydratase [K01689; EC 4.2.1.11]
- BV494_14295: polyribonucleotide nucleotidyltransferase [K00962; EC 2.7.7.8]
- BV494_10410: ATP-dependent RNA helicase RhlE [K11927; EC 5.6.2.7]
- BV494_14570: ribonuclease R [K12573; EC 3.1.13.1]
- BV494_14285: DEAD/DEAH family ATP-dependent RNA helicase [K05592; EC 5.6.2.7]
- BV494_17890: ATP-dependent DNA helicase RecQ [K03654; EC 5.6.2.4]
- BV494_17720: transcription termination factor Rho [K03628]
- BV494_17375: 6-phosphofructokinase [K00850; EC 2.7.1.11]
- BV494_13720: molecular chaperone DnaK [K04043]
- BV494_14730: chaperonin GroL [K04077; EC 5.6.1.7]
- BV494_14605: RNA chaperone Hfq [K03666]
- BV494_11485: polyphosphate kinase 1 [K00937; EC 2.7.4.1]
- pcnB (BV494_13170): polynucleotide adenylyltransferase [K00970; EC 2.7.7.19]
